# Arabinogalactan biosynthesis - Mycobacterium - Mycobacterium cookii
KEGG pathway mcoo00572
Organism: Mycobacterium cookii (Prokaryotes > Bacteria > Actinomycetota > Mycobacterium)
Derived from the reference map by orthology, which does not show that the pathway is active here.
Class: Metabolism > Glycan biosynthesis and metabolism

Just like lipoarabinomannan (map00571), arabinogalactan (AG) is a major heteropolysaccharide found on the mycobacterium cell wall. AG consists of a linear galactan chain of galactofuranosyl (Galf) residues covalently connected to peptidoglycan (PG), with branches of three similar arabinan chains comprising arabinofuranosyl (Araf) residues. The non-reducing ends of arabinans are often covalently attached to the long fatty acids of mycolic acids. Thus, the covalently linked network of PG and mycolylated AG, termed the mycolyl-arabinogalactan-peptidoglycan (mAGP) complex, forms an exceptionally robust cell wall and provides a permeability barrier to antibiotics.

## Galactofuranan biosynthesis, decaprenyl phosphate + UDP-GlcNAc (+ dTDP-Rha/UDP-Galf) => GL-5 (module M00888, complete in this genome)
Step 1: Decaprenol phosphate + UDP-N-acetyl-D-glucosamine => GlcNAc-pyrophosphoryldecaprenol. UDP-N-acetyl-D-glucosamine + Decaprenol phosphate <=> UMP + GlcNAc-pyrophosphoryldecaprenol (R12075, EC 2.7.8.35). Catalysed by UDP-GlcNAc:undecaprenyl-phosphate/decaprenyl-phosphate GlcNAc-1-phosphate transferase: wecA (MCOO_17380).
Step 2: GlcNAc-pyrophosphoryldecaprenol + dTDP-L-rhamnose => Rhamnosyl-N-acetyl-glucosaminyl-decaprenyl diphosphate. dTDP-L-rhamnose + GlcNAc-pyrophosphoryldecaprenol <=> dTDP + Rhamnosyl-N-acetyl-glucosaminyl-decaprenyl diphosphate (R12077, EC 2.4.1.289). Catalysed by N-acetylglucosaminyl-diphospho-decaprenol L-rhamnosyltransferase: wbbL (MCOO_44600).
Step 3: Rhamnosyl-N-acetyl-glucosaminyl-decaprenyl diphosphate + UDP-alpha-D-galactofuranose => Glycolipid 3. UDP-alpha-D-galactofuranose + Rhamnosyl-N-acetyl-glucosaminyl-decaprenyl diphosphate <=> UDP + Glycolipid 3 (R12078, EC 2.4.1.287). Catalysed by rhamnopyranosyl-N-acetylglucosaminyl-diphospho-decaprenol beta-1,3/1,4-galactofuranosyltransferase: MCOO_30160.
Step 4: Glycolipid 3 => Glycolipid 4. UDP-alpha-D-galactofuranose + Glycolipid 3 <=> UDP + Glycolipid 4 (R12079, EC 2.4.1.287). Catalysed by rhamnopyranosyl-N-acetylglucosaminyl-diphospho-decaprenol beta-1,3/1,4-galactofuranosyltransferase: MCOO_30160.
Step 5: Glycolipid 4 => Glycolipid 5. UDP-alpha-D-galactofuranose + Glycolipid 4 <=> UDP + Glycolipid 5 (R12080, EC 2.4.1.288). Catalysed by galactofuranosylgalactofuranosylrhamnosyl-N-acetylglucosaminyl-diphospho-decaprenol beta-1,5/1,6-galactofuranosyltransferase: glfT2 (MCOO_30420).

## Further reactions
* AGP + Trehalose monomycolate => mAGP. Trehalose monomycolate + AGP <=> alpha,alpha-Trehalose + mAGP (R13278, EC 2.3.1.-). Catalysed by diacylglycerol O-acyltransferase / trehalose O-mycolyltransferase / mycolyltransferase Ag85: fbpB (MCOO_09690), fbpA (MCOO_30380), fbpC (MCOO_34030).

## Other genes on the map
* aftA (MCOO_30250): arabinofuranosyltransferase AftA [K13686; EC 2.4.2.46]
* aftB (MCOO_30390): terminal beta-(1->2)-arabinofuranosyltransferase [K13687; EC 2.4.2.-]
* MCOO_02790: alpha-(1->3)-arabinofuranosyltransferase [K16647; EC 2.4.2.47]
* embA (MCOO_30280): putative arabinosyltransferase A [K11385; EC 2.4.2.-]
* embB (MCOO_30290): putative arabinosyltransferase B [K11386; EC 2.4.2.-]
* MCOO_35980: membrane protein [K16648; EC 2.4.2.-]
* MCOO_30130: hypothetical protein [K22902]

## Modules complete in this genome
* Galactofuranan biosynthesis, decaprenyl phosphate + UDP-GlcNAc (+ dTDP-Rha/UDP-Galf) => GL-5 (M00888)
